Xylan biosynthesis

Organism: Populus trichocarpa
Source: Plant Reactome R-PTI-5654909; GO: xylan biosynthetic process (GO:0045492)

Inferred computationally, by protein orthology, from the curated rice pathway; names of forms and residue numbers follow that pathway's proteins.

Part of: Carbohydrate metabolism

Steps (the source gives no order; links and order are inferred where one step's product is used by another):

Step 1. (1->4)-beta-D-xylan [Golgi lumen]->(1->4)-beta-D-xylan (n+1) [Golgi lumen]
Inputs: (1->4)-beta-D-xylan + UDP-Xyl
Outputs: (1->4)-beta-D-xylan (n+1) + UDP
Location: Golgi lumen
Catalysed by: glycotransferase family GT43, 1,4-beta-D-xylan synthase activity (EC 2.4.2.24)
Where:
  UDP-Xyl = UDP-alpha-D-xylose(2-)
  (1->4)-beta-D-xylan (n+1) = (1->4)-beta-D-xylan
  glycotransferase family GT43 = any of LOC7467207, LOC7495702, Homologues of glycosyltransferase family GT43 OsGT43A (LOC_Os05 g03174)
  Homologues of glycosyltransferase family GT43 OsGT43A (LOC_Os05 g03174) = any of GT43B, GT43A
Leads to: step 2

Step 2. (1->4)-beta-D-xylan (n+1) [Golgi lumen]->glucuronoxylan [Golgi lumen]
Inputs: (1->4)-beta-D-xylan (n+1) + UDP-GlcA
Outputs: glucuronoxylan + UDP
Location: Golgi lumen
Catalysed by: LOC18104898, glucuronoxylan glucuronosyltransferase activity
Where:
  UDP-GlcA = UDP-alpha-D-glucuronate(3-)

Genes (5): GT43A, GT43B, LOC18104898, LOC7467207, LOC7495702